NAD biosynthesis I (from aspartate)

Organism: Saccharum spontaneum
Source: Plant Reactome R-SSP-1119384

Inferred computationally, by protein orthology, from the curated rice pathway; names of forms and residue numbers follow that pathway's proteins.

Parent pathway: Cofactor biosyntheses

Steps (the source gives no order):

1. iminoaspartate+dihydroxy-acetone-phosphate->quinolinate+H2O+phosphate
iminoaspartate [cytoplasm] + DHAP [cytosol] => 2 H2O [cytosol] + Pi [cytosol] + QUIN [cytosol]
Catalyst: Sspon.07G0037630-1D [cytosol], quinolinate synthetase A activity
Where:
  iminoaspartate = iminoaspartic acid
  DHAP = glycerone phosphate(2-)
  QUIN = quinolinate(2-)

2. NAD(+) synthetase (glutamine-hydrolysing)
ATP + H2O + L-Gln + NAAD => AMP + L-Glu + NAD+ + PPi
Takes place in: cytosol
Catalyst: Homologues of glutamine-dependent NAD (LOC_OS07G07260.1), NAD+ synthase (glutamine-hydrolyzing) activity (EC 6.3.5.1)
Where:
  L-Gln = L-glutamine zwitterion
  NAAD = deamido-NAD(2-)
  L-Glu = L-glutamate(1-)
  Homologues of glutamine-dependent NAD (LOC_OS07G07260.1) = any of Sspon.02G0020200-3C, Sspon.02G0020200-1A

Members (3): Sspon.02G0020200-1A, Sspon.02G0020200-3C, Sspon.07G0037630-1D